Glycogen biosynthesis in Brugia timori

Class: Glycan biosynthesis. Proteins placed by automatic annotation (unreviewed entries).

Member: glycogen(starch) synthase (EC 2.4.1.11). Genes: BTMF_LOCUS4802 (A0A0R3QGM2), BTMF_LOCUS4889 (A0A0R3QGV1), BTMF_LOCUS9600 (A0A0R3QV14), BTMF_LOCUS12936 (A0A0R3R4K0), BTMF_LOCUS14489 (A0A0R3R902)
  [(1->4)-alpha-D-glucosyl](n) + UDP-alpha-D-glucose = [(1->4)-alpha-D-glucosyl](n+1) + UDP + H(+) [RHEA:18549]
Member: UTP--glucose-1-phosphate uridylyltransferase (EC 2.7.7.9). Genes: BTMF_LOCUS9231 (A0A0R3QTZ5), BTMF_LOCUS11038 (A0A0R3QZ54), BTMF_LOCUS11467 (A0A0R3R0D0)
  alpha-D-glucose 1-phosphate + UTP + H(+) = UDP-alpha-D-glucose + diphosphate [RHEA:19889]
